Organism: Solanum tuberosum
Source: PlantRegMap
Method: promoter motif matches that lie in conserved elements or pass the FunTFBS conservation filter

Targets with a functional binding site (FunTFBS) (8):
PGSC0003DMG400025578, PGSC0003DMG400034953, PGSC0003DMG400043929, PGSC0003DMG400046220, PGSC0003DMG400012624, PGSC0003DMG400008182, PGSC0003DMG400011098, PGSC0003DMG400026172

Targets with a motif in a conserved element (57):
PGSC0003DMG400002717 PGSC0003DMG400003004 PGSC0003DMG400003932 PGSC0003DMG400003972 PGSC0003DMG400004792 PGSC0003DMG400004996 PGSC0003DMG400005628 PGSC0003DMG400005695 PGSC0003DMG400005739 PGSC0003DMG400007624 PGSC0003DMG400007951 PGSC0003DMG400009701 PGSC0003DMG400009883 PGSC0003DMG400010466 PGSC0003DMG400010622 PGSC0003DMG400011175 PGSC0003DMG400011502 PGSC0003DMG400011680 PGSC0003DMG400014235 PGSC0003DMG400014908 PGSC0003DMG400015160 PGSC0003DMG400015971 PGSC0003DMG400016149 PGSC0003DMG400016579 PGSC0003DMG400018488
PGSC0003DMG400018509 PGSC0003DMG400018527 PGSC0003DMG400019119 PGSC0003DMG400019190 PGSC0003DMG400019279 PGSC0003DMG400019717 PGSC0003DMG400020365 PGSC0003DMG400022423 PGSC0003DMG400022537 PGSC0003DMG400023070 PGSC0003DMG400024720 PGSC0003DMG400027396 PGSC0003DMG400027521 PGSC0003DMG400027898 PGSC0003DMG400028546 PGSC0003DMG400028608 PGSC0003DMG400028710 PGSC0003DMG400029916 PGSC0003DMG400030613 PGSC0003DMG400030941 PGSC0003DMG400030949 PGSC0003DMG400030970 PGSC0003DMG400031145 PGSC0003DMG400031323 PGSC0003DMG400032236
PGSC0003DMG400035001 PGSC0003DMG400045409 PGSC0003DMG401010311 PGSC0003DMG401017153 PGSC0003DMG402004850 PGSC0003DMG402026153 PGSC0003DMG402027184

Regulon: PGSC0003DMG400009245 targets
